One subsystem of AGORA2 Lachnospiraceae nov ERR1204061, a genome-scale metabolic model of Lachnospiraceae nov ERR1204061, version 2.01: 18 reactions and 4 genes.
Reactions are grouped by the subsystem they have in other AGORA2 strains.

- L-alanyl-L-aspartate + H2O ⇌ L-alanine + L-aspartate in the cytoplasm. Hydrolysis of L-alanyl-L-aspartate (EC 3.4.11.23), encoded by ERR1204061.contigs.RAST.CDS.1672 or ERR1204061.contigs.RAST.CDS.608 or ERR1204061.contigs.RAST.CDS.845 or ERR1204061.contigs.RAST.CDS.2857. MetaNetX MNXR63966.
- L-alanyl-L-glutamine + H2O ⇌ L-alanine + L-glutamine in the cytoplasm. Hydrolysis of L-alanyl-L-glutamine (EC 3.4.11.23), encoded by ERR1204061.contigs.RAST.CDS.1672 or ERR1204061.contigs.RAST.CDS.608 or ERR1204061.contigs.RAST.CDS.845 or ERR1204061.contigs.RAST.CDS.2857. MetaNetX MNXR63967.
- L-alanyl-L-glutamate + H2O ⇌ L-alanine + L-glutamate in the cytoplasm. Hydrolysis of L-alanyl-L-glutamate (EC 3.4.11.23), encoded by ERR1204061.contigs.RAST.CDS.608 or ERR1204061.contigs.RAST.CDS.1672 or ERR1204061.contigs.RAST.CDS.845 or ERR1204061.contigs.RAST.CDS.2857. MetaNetX MNXR46338.
- L-alanylglycine + H2O ⇌ L-alanine + Glycine in the cytoplasm. Hydrolysis of L-alanylglycine (EC 3.4.11.23), encoded by ERR1204061.contigs.RAST.CDS.608 or ERR1204061.contigs.RAST.CDS.1672 or ERR1204061.contigs.RAST.CDS.845 or ERR1204061.contigs.RAST.CDS.2857. MetaNetX MNXR63968.
- L-alanyl-L-histidine + H2O ⇌ L-alanine + L-histidine in the cytoplasm. Hydrolysis of L-alanyl-L-histidine (EC 3.4.11.23), encoded by ERR1204061.contigs.RAST.CDS.1672 or ERR1204061.contigs.RAST.CDS.608 or ERR1204061.contigs.RAST.CDS.845 or ERR1204061.contigs.RAST.CDS.2857. MetaNetX MNXR63969.
- L-alanyl-L-leucine + H2O ⇌ L-alanine + L-leucine in the cytoplasm. Hydrolysis of L-alanyl-L-leucine (EC 3.4.11.23), encoded by ERR1204061.contigs.RAST.CDS.1672 or ERR1204061.contigs.RAST.CDS.608 or ERR1204061.contigs.RAST.CDS.845 or ERR1204061.contigs.RAST.CDS.2857. MetaNetX MNXR14387.
- L-alanyl-L-threonine + H2O ⇌ L-alanine + L-threonine in the cytoplasm. Hydrolysis of L-alanyl-L-threonine (EC 3.4.11.23), encoded by ERR1204061.contigs.RAST.CDS.608 or ERR1204061.contigs.RAST.CDS.1672 or ERR1204061.contigs.RAST.CDS.845 or ERR1204061.contigs.RAST.CDS.2857. MetaNetX MNXR80879.
- H2O + L-methionyl-L-alanine ⇌ L-alanine + L-methionine in the cytoplasm. Hydrolysis of L-methionyl-L-alanine (EC 3.4.11.23), encoded by ERR1204061.contigs.RAST.CDS.1672 or ERR1204061.contigs.RAST.CDS.608 or ERR1204061.contigs.RAST.CDS.845 or ERR1204061.contigs.RAST.CDS.2857. MetaNetX MNXR80876.
- Glycyl-L-methionine + H2O ⇌ Glycine + L-methionine in the cytoplasm. Hydrolysis of Glycyl-L-methionine (EC 3.4.11.23), encoded by ERR1204061.contigs.RAST.CDS.1672 or ERR1204061.contigs.RAST.CDS.608 or ERR1204061.contigs.RAST.CDS.845 or ERR1204061.contigs.RAST.CDS.2857. MetaNetX MNXR63965.
- Glycyl-L-asparagine + H2O ⇌ L-asparagine + Glycine in the cytoplasm. Hydrolysis of Glycyl-L-asparagine (EC 3.4.11.23), encoded by ERR1204061.contigs.RAST.CDS.608 or ERR1204061.contigs.RAST.CDS.1672 or ERR1204061.contigs.RAST.CDS.845 or ERR1204061.contigs.RAST.CDS.2857. MetaNetX MNXR63971.
- Glycyl-L-aspartate + H2O ⇌ L-aspartate + Glycine in the cytoplasm. Hydrolysis of Glycyl-L-aspartate (EC 3.4.11.23), encoded by ERR1204061.contigs.RAST.CDS.1672 or ERR1204061.contigs.RAST.CDS.608 or ERR1204061.contigs.RAST.CDS.845 or ERR1204061.contigs.RAST.CDS.2857. MetaNetX MNXR63975.
- Glycyl-L-glutamine + H2O ⇌ L-glutamine + Glycine in the cytoplasm. Hydrolysis of Glycyl-L-glutamine (EC 3.4.11.23), encoded by ERR1204061.contigs.RAST.CDS.1672 or ERR1204061.contigs.RAST.CDS.608 or ERR1204061.contigs.RAST.CDS.845 or ERR1204061.contigs.RAST.CDS.2857. MetaNetX MNXR63972.
- Glycyl-L-glutamate + H2O ⇌ L-glutamate + Glycine in the cytoplasm. Hydrolysis of Glycyl-L-glutamate (EC 3.4.11.23), encoded by ERR1204061.contigs.RAST.CDS.1672 or ERR1204061.contigs.RAST.CDS.608 or ERR1204061.contigs.RAST.CDS.845 or ERR1204061.contigs.RAST.CDS.2857. MetaNetX MNXR63973.
- Glycylleucine + H2O ⇌ Glycine + L-leucine in the cytoplasm. Hydrolysis of Glycylleucine (EC 3.4.11.2), encoded by ERR1204061.contigs.RAST.CDS.608 or ERR1204061.contigs.RAST.CDS.1672 or ERR1204061.contigs.RAST.CDS.845 or ERR1204061.contigs.RAST.CDS.2857. MetaNetX MNXR100349.
- Glycylphenylalanine + H2O ⇌ Glycine + L-phenylalanine in the cytoplasm. Hydrolysis of Glycylphenylalanine (EC 3.4.11.2), encoded by ERR1204061.contigs.RAST.CDS.608 or ERR1204061.contigs.RAST.CDS.1672 or ERR1204061.contigs.RAST.CDS.845 or ERR1204061.contigs.RAST.CDS.2857. MetaNetX MNXR100357.
- Glycylproline + H2O ⇌ Glycine + L-proline in the cytoplasm. Hydrolysis of Prolylglycine (EC 3.4.13.18), encoded by ERR1204061.contigs.RAST.CDS.1672 or ERR1204061.contigs.RAST.CDS.608 or ERR1204061.contigs.RAST.CDS.845 or ERR1204061.contigs.RAST.CDS.2857. MetaNetX MNXR100360.
- Glycyl-L-tyrosine + H2O ⇌ Glycine + L-tyrosine in the cytoplasm. Hydrolysis of Glycyl-L-tyrosine (EC 3.4.11.23), encoded by ERR1204061.contigs.RAST.CDS.608 or ERR1204061.contigs.RAST.CDS.1672 or ERR1204061.contigs.RAST.CDS.845 or ERR1204061.contigs.RAST.CDS.2857. MetaNetX MNXR29607.
- Gly-Cys + H2O → L-cysteine + Glycine in the cytoplasm. Gly-Cys aminopeptidase, encoded by ERR1204061.contigs.RAST.CDS.608 or ERR1204061.contigs.RAST.CDS.1672 or ERR1204061.contigs.RAST.CDS.845 or ERR1204061.contigs.RAST.CDS.2857. MetaNetX MNXR29604.

Subsystem: Peptide metabolism